Organism: Hippocampus comes. Proteins placed by automatic annotation (unreviewed entries).

Sub-pathway: myo-inositol from D-glucose 6-phosphate
Step 1 of 2: inositol-3-phosphate synthase (EC 5.5.1.4). Genes: ENSHCOG00000016192.1 (A0A3Q2Y5Z3)
  D-glucose 6-phosphate = 1D-myo-inositol 3-phosphate [RHEA:10716]
Step 2 of 2: inositol-phosphate phosphatase (EC 3.1.3.25). Genes: ENSHCOG00000013375.1 (A0A3Q3DF90)
  a myo-inositol phosphate + H2O = myo-inositol + phosphate [RHEA:24056]
Step 2 of 2: inositol-phosphate phosphatase (EC 3.1.3.25); D-galactose 1-phosphate phosphatase (EC 3.1.3.94). Genes: ENSHCOG00000013233.1 (A0A3Q2XZK7)
  a myo-inositol phosphate + H2O = myo-inositol + phosphate [RHEA:24056]
  alpha-D-galactose 1-phosphate + H2O = D-galactose + phosphate [RHEA:29315]
  1D-myo-inositol 1-phosphate + H2O = myo-inositol + phosphate [RHEA:27670]
  1D-myo-inositol 5-phosphate + H2O = myo-inositol + phosphate [RHEA:44156]
  1D-myo-inositol 2-phosphate + H2O = myo-inositol + phosphate [RHEA:44152]
  adenosine 2'-phosphate + H2O = adenosine + phosphate [RHEA:37343]
  1D-myo-inositol 6-phosphate + H2O = myo-inositol + phosphate [RHEA:44160]
  1D-myo-inositol 3-phosphate + H2O = myo-inositol + phosphate [RHEA:30739]
  glycerol 2-phosphate + H2O = glycerol + phosphate [RHEA:13105]
  alpha-D-glucose 1-phosphate + H2O = D-glucose + phosphate [RHEA:19933]
  1D-myo-inositol 4-phosphate + H2O = myo-inositol + phosphate [RHEA:30735]
  D-glucose 6-phosphate + H2O = D-glucose + phosphate [RHEA:16689]
  scyllo-inositol 1-phosphate + H2O = scyllo-inositol + phosphate [RHEA:82131]
  beta-D-fructose 1-phosphate + H2O = D-fructose + phosphate [RHEA:35603]
Step 2 of 2: inositol-phosphate phosphatase (EC 3.1.3.25); D-galactose 1-phosphate phosphatase (EC 3.1.3.94). Genes: ENSHCOG00000013292.1 (A0A3Q2ZD88)
  a myo-inositol phosphate + H2O = myo-inositol + phosphate [RHEA:24056]
  alpha-D-galactose 1-phosphate + H2O = D-galactose + phosphate [RHEA:29315]
  1D-myo-inositol 5-phosphate + H2O = myo-inositol + phosphate [RHEA:44156]
  1D-myo-inositol 3-phosphate + H2O = myo-inositol + phosphate [RHEA:30739]
  1D-myo-inositol 6-phosphate + H2O = myo-inositol + phosphate [RHEA:44160]
  alpha-D-glucose 1-phosphate + H2O = D-glucose + phosphate [RHEA:19933]
  1D-myo-inositol 4-phosphate + H2O = myo-inositol + phosphate [RHEA:30735]
  adenosine 2'-phosphate + H2O = adenosine + phosphate [RHEA:37343]
  1D-myo-inositol 2-phosphate + H2O = myo-inositol + phosphate [RHEA:44152]
  1D-myo-inositol 1-phosphate + H2O = myo-inositol + phosphate [RHEA:27670]
  glycerol 2-phosphate + H2O = glycerol + phosphate [RHEA:13105]
  D-glucose 6-phosphate + H2O = D-glucose + phosphate [RHEA:16689]
  scyllo-inositol 1-phosphate + H2O = scyllo-inositol + phosphate [RHEA:82131]
  beta-D-fructose 1-phosphate + H2O = D-fructose + phosphate [RHEA:35603]

Pathway: myo-inositol biosynthesis (polyol metabolism) in Hippocampus comes.
